A KEGG organism pathway
Organism: Phenylobacterium montanum (Prokaryotes > Bacteria > Alphaproteobacteria > Phenylobacterium)
The steps and any description are KEGG's general ones. This genome's genes are matched to them by orthology.

Reaction sequence 1
Step 1: L-Tyrosine <=> 3-(4-Hydroxyphenyl)pyruvate. L-Tyrosine + 2-Oxoglutarate <=> 3-(4-Hydroxyphenyl)pyruvate + L-Glutamate (R00734, EC 2.6.1.1, 2.6.1.9). Catalysed by aspartate aminotransferase: KCG34_09085; histidinol-phosphate aminotransferase: KCG34_17815.
Step 2: 3-(4-Hydroxyphenyl)pyruvate => Homogentisate. 3-(4-Hydroxyphenyl)pyruvate + Oxygen <=> Homogentisate + CO2 (R02521, EC 1.13.11.27). Catalysed by 4-hydroxyphenylpyruvate dioxygenase: hppD (KCG34_09690).
Step 3: Homogentisate => 4-Maleylacetoacetate. Homogentisate + Oxygen <=> 4-Maleylacetoacetate (R02519, EC 1.13.11.5). Catalysed by homogentisate 1,2-dioxygenase: KCG34_09695.
Step 4: 4-Maleylacetoacetate <=> 4-Fumarylacetoacetate (R03181, EC 5.2.1.2). Catalysed by maleylacetoacetate isomerase: maiA (KCG34_09700).
Step 5: 4-Fumarylacetoacetate => Acetoacetate + Fumarate. Acetoacetate + Fumarate <=> 4-Fumarylacetoacetate + H2O (R01364, EC 3.7.1.2). Catalysed by fumarylacetoacetate (FAA) hydrolase: KCG34_09705, KCG34_12560, KCG34_20410.

Further reactions
  2-Hydroxy-5-carboxymethylmuconate semialdehyde <=> 5-Carboxymethyl-2-hydroxymuconate. 2-Hydroxy-5-carboxymethylmuconate semialdehyde + NAD+ + H2O <=> 5-Carboxymethyl-2-hydroxymuconate + NADH + H+ (R04418, EC 1.2.1.60). Catalysed by 5-carboxymethyl-2-hydroxymuconic-semialdehyde dehydrogenase: KCG34_01795.
  3,4-Dihydroxy-L-phenylalanine => Dopamine. 3,4-Dihydroxy-L-phenylalanine <=> Dopamine + CO2 (R02080, EC 4.1.1.28). Catalysed by aromatic-L-amino-acid/L-tryptophan decarboxylase: KCG34_12965.
  L-Tyrosine => Tyramine. L-Tyrosine <=> Tyramine + CO2 (R00736, EC 4.1.1.28). Catalysed by aromatic-L-amino-acid/L-tryptophan decarboxylase: KCG34_12965.
  Tyramine => 4-Hydroxyphenylacetaldehyde. Tyramine + H2O + Oxygen <=> 4-Hydroxyphenylacetaldehyde + Ammonia + Hydrogen peroxide (R02382, EC 1.4.3.4). Catalysed by monoamine oxidase: KCG34_05095, KCG34_17385.
  3-Fumarylpyruvate => Pyruvate + Fumarate. 3-Fumarylpyruvate + H2O <=> Fumarate + Pyruvate (R01085, EC 3.7.1.20). Catalysed by fumarylpyruvate hydrolase: KCG34_16855.
  4-Hydroxyphenylacetaldehyde => 4-Hydroxyphenylethanol. 4-Hydroxyphenylethanol + NAD+ <=> 4-Hydroxyphenylacetaldehyde + NADH + H+ (R04304, EC 1.1.1.90). Catalysed by aryl-alcohol dehydrogenase: KCG34_07270.
  Succinate semialdehyde => Succinate. Succinate semialdehyde + NAD+ + H2O <=> Succinate + NADH + H+ (R00713, EC 1.2.1.16). Catalysed by succinate-semialdehyde dehydrogenase / glutarate-semialdehyde dehydrogenase: KCG34_10710, KCG34_24750.
  Succinate semialdehyde => Succinate. Succinate semialdehyde + NADP+ + H2O <=> Succinate + NADPH + H+ (R00714, EC 1.2.1.16, 1.2.1.79). Catalysed by succinate-semialdehyde dehydrogenase / glutarate-semialdehyde dehydrogenase: KCG34_10710, KCG34_24750.
  Dopamine => 3,4-Dihydroxyphenylacetaldehyde. Dopamine + H2O + Oxygen <=> 3,4-Dihydroxyphenylacetaldehyde + Ammonia + Hydrogen peroxide (R04300, EC 1.4.3.4). Catalysed by monoamine oxidase: KCG34_05095, KCG34_17385.
  3-Methoxytyramine => 3-Methoxy-4-hydroxyphenylacetaldehyde. 3-Methoxytyramine + H2O + Oxygen <=> 3-Methoxy-4-hydroxyphenylacetaldehyde + Hydrogen peroxide + Ammonia (R04890, EC 1.4.3.4). Catalysed by monoamine oxidase: KCG34_05095, KCG34_17385.
  L-Noradrenaline => 3,4-Dihydroxymandelaldehyde. L-Noradrenaline + H2O + Oxygen <=> 3,4-Dihydroxymandelaldehyde + Ammonia + Hydrogen peroxide (R02532, EC 1.4.3.4). Catalysed by monoamine oxidase: KCG34_05095, KCG34_17385.
  L-Normetanephrine => 3-Methoxy-4-hydroxyphenylglycolaldehyde. L-Normetanephrine + H2O + Oxygen <=> 3-Methoxy-4-hydroxyphenylglycolaldehyde + Ammonia + Hydrogen peroxide (R04893, EC 1.4.3.4). Catalysed by monoamine oxidase: KCG34_05095, KCG34_17385.
  L-Adrenaline => 3,4-Dihydroxymandelaldehyde. L-Adrenaline + H2O + Oxygen <=> 3,4-Dihydroxymandelaldehyde + Methylamine + Hydrogen peroxide (R02919, EC 1.4.3.4). Catalysed by monoamine oxidase: KCG34_05095, KCG34_17385.
  L-Metanephrine => 3-Methoxy-4-hydroxyphenylglycolaldehyde. L-Metanephrine + H2O + Oxygen <=> 3-Methoxy-4-hydroxyphenylglycolaldehyde + Hydrogen peroxide + Methylamine (R04894, EC 1.4.3.4). Catalysed by monoamine oxidase: KCG34_05095, KCG34_17385.
  3,4-Dihydroxyphenylethyleneglycol <=> 3,4-Dihydroxymandelaldehyde. 3,4-Dihydroxyphenylethyleneglycol + NAD+ <=> 3,4-Dihydroxymandelaldehyde + NADH + H+ (R04880, EC 1.1.1.1). Catalysed by S-(hydroxymethyl)glutathione dehydrogenase / alcohol dehydrogenase: KCG34_02395, KCG34_17540; alcohol dehydrogenase, propanol-preferring: KCG34_22360.

This pathway is Tyrosine metabolism - Phenylobacterium montanum.
KEGG pathway caul00350
Class: Metabolism > Amino acid metabolism
